D-glucarate degradation in Caballeronia temeraria

Class: Carbohydrate acid metabolism. Proteins placed by automatic annotation (unreviewed entries).

Sub-pathway: 2,5-dioxopentanoate from D-glucarate
Step 1 of 2: glucarate dehydratase (EC 4.2.1.40). Genes: AWB76_07239 (A0A158DNV7)
  D-glucarate = 5-dehydro-4-deoxy-D-glucarate + H2O [RHEA:14573]
Step 2 of 2: 5-dehydro-4-deoxyglucarate dehydratase (EC 4.2.1.41). Genes: AWB76_01296 (A0A157ZUB5)
  5-dehydro-4-deoxy-D-glucarate + H(+) = 2,5-dioxopentanoate + CO2 + H2O [RHEA:24608]
